# Coenzyme metabolism > coenzyme A biosynthesis > pantothenate biosynthesis

Organism: Erigeron canadensis
Source: MapMan bin assignment (PLAZA 5.0)

Coenzyme metabolism > coenzyme A biosynthesis > pantothenate biosynthesis > ketopantoate hydroxymethyltransferase (1):
ECA234G0147

Coenzyme metabolism > coenzyme A biosynthesis > pantothenate biosynthesis > pantoate:beta-alanine ligase (1):
ECA236G4489

Identifier: 7.4.1
Parent bin: Coenzyme metabolism > coenzyme A biosynthesis
Child terms with annotated genes: Coenzyme metabolism > coenzyme A biosynthesis > pantothenate biosynthesis > ketopantoate hydroxymethyltransferase (1); Coenzyme metabolism > coenzyme A biosynthesis > pantothenate biosynthesis > pantoate:beta-alanine ligase (1)
